Organism: Rathayibacter tritici. Proteins placed by automatic annotation (unreviewed entries).

Sub-pathway: UDP-alpha-D-glucuronate from UDP-alpha-D-glucose
Step 1 of 1: UDP-glucose 6-dehydrogenase (EC 1.1.1.22). Genes: A6122_2153 (A0A160KTX9)
  UDP-alpha-D-glucose + 2 NAD(+) + H2O = UDP-alpha-D-glucuronate + 2 NADH + 3 H(+) [RHEA:23596]

Pathway: UDP-alpha-D-glucuronate biosynthesis (nucleotide-sugar biosynthesis) in Rathayibacter tritici.
